Peptidoglycan recycling in Affinibrenneria salicis

Class: Cell wall biogenesis. Proteins placed by automatic annotation (unreviewed entries).

Member: N-acetylglucosamine kinase (EC 2.7.1.59). Genes: nagK (FJU30_08245, A0A5J5G3I7)
  N-acetyl-D-glucosamine + ATP = N-acetyl-D-glucosamine 6-phosphate + ADP + H(+) [RHEA:17417]
Member: anhydro-N-acetylmuramic acid kinase (EC 2.7.1.170). Genes: anmK (FJU30_18105, A0A5J5FV96), anmK (FJU30_07115, A0A5J5G528)
  1,6-anhydro-N-acetyl-beta-muramate + ATP + H2O = N-acetyl-D-muramate 6-phosphate + ADP + H(+) [RHEA:24952]
Member: N-acetylmuramic acid 6-phosphate etherase (EC 4.2.1.126). Genes: murQ (FJU30_18110, A0A5J5FW19), murQ (FJU30_11485, A0A5J5G018)
  N-acetyl-D-muramate 6-phosphate + H2O = N-acetyl-D-glucosamine 6-phosphate + (R)-lactate [RHEA:26410]
Member: UDP-N-acetylmuramate L-alanyl-gamma-D-glutamyl-meso-2,6-diaminoheptanedioate ligase (EC 6.3.2.45). Genes: mpl (FJU30_17440, A0A5J5FWY7)
  UDP-N-acetyl-alpha-D-muramate + L-alanyl-gamma-D-glutamyl-meso-2,6-diaminopimelate + ATP = UDP-N-acetyl-alpha-D-muramoyl-L-alanyl-gamma-D-glutamyl-meso-2,6-diaminopimelate + ADP + phosphate + H(+) [RHEA:29563]
Other members. Genes: nagZ (FJU30_08185, A0A5J5G597)
